Organism: Arabidopsis thaliana

Inferred computationally, by protein orthology, from the curated rice pathway; names of forms and residue numbers follow that pathway's proteins.

Steps in order:

Step 1. epsilon-ring hydroxylase
Inputs: epsilon-carotene + O2 + hydrogen donor
Outputs: epsilon,epsilon-carotene-3-diol + H2O + hydrogen acceptor
Takes place in: cytosol
Catalyst: LUT1
Followed by: step 2

Step 2. epsilon-ring hydroxylase
Inputs: epsilon,epsilon-carotene-3-diol + O2 + hydrogen donor
Outputs: lactucaxanthin + H2O + hydrogen acceptor
Takes place in: cytosol
Catalyst: LUT1

Genes (1): LUT1

These steps make up the pathway: Lactucaxanthin biosynthesis
Plant Reactome R-ATH-1119492; GO: xanthophyll biosynthetic process (GO:0016123)

Part of: Secondary metabolism